# Chloroalkane and chloroalkene degradation - Yersinia kristensenii
KEGG pathway yki00625
Organism: Yersinia kristensenii (Prokaryotes > Bacteria > Enterobacteria > Yersinia)
The steps and any description are KEGG's general ones. This genome's genes are matched to them by orthology.
Class: Metabolism > Xenobiotics biodegradation and metabolism

[Reactions]
  Chloroacetaldehyde => Chloroacetic acid. Chloroacetaldehyde + NAD+ + H2O <=> Chloroacetic acid + NADH + H+ (R05286, EC 1.2.1.3). Catalysed by aldehyde dehydrogenase (NAD+): HRD70_13195.
  trans-3-Chloro-2-propene-1-ol => trans-3-Chloroallyl aldehyde. trans-3-Chloro-2-propene-1-ol + NAD+ <=> trans-3-Chloroallyl aldehyde + NADH + H+ (R05233, EC 1.1.1.1). Catalysed by S-(hydroxymethyl)glutathione dehydrogenase / alcohol dehydrogenase: HRD70_19070; acetaldehyde dehydrogenase / alcohol dehydrogenase: adhE (HRD70_16035).
  trans-3-Chloroallyl aldehyde => trans-3-Chloroacrylic acid. trans-3-Chloroallyl aldehyde + H2O <=> trans-3-Chloroacrylic acid + 2 H+ (R05237, EC 1.2.1.3). Catalysed by aldehyde dehydrogenase (NAD+): HRD70_13195.
  cis-3-Chloro-2-propene-1-ol => cis-3-Chloroallyl aldehyde. cis-3-Chloro-2-propene-1-ol + NAD+ <=> cis-3-Chloroallyl aldehyde + NADH + H+ (R05234, EC 1.1.1.1). Catalysed by S-(hydroxymethyl)glutathione dehydrogenase / alcohol dehydrogenase: HRD70_19070; acetaldehyde dehydrogenase / alcohol dehydrogenase: adhE.
  cis-3-Chloroallyl aldehyde => cis-3-Chloroacrylic acid. cis-3-Chloroallyl aldehyde + H2O <=> cis-3-Chloroacrylic acid + 2 H+ (R05238, EC 1.2.1.3). Catalysed by aldehyde dehydrogenase (NAD+): HRD70_13195.
